Pathway: Arginine biosynthesis - Bifidobacterium catenulatum subsp. kashiwanohense JCM 15439 = DSM 21854
KEGG pathway bks00220
Organism: Bifidobacterium catenulatum subsp. kashiwanohense JCM 15439 = DSM 21854 (Prokaryotes > Bacteria > Actinomycetota > Bifidobacterium)
Projected from a reference pathway through KEGG orthologs, so not all of it need apply to this organism.
Class: Metabolism > Amino acid metabolism

[Ornithine biosynthesis, glutamate => ornithine (module M00028, complete in this genome)]
1) L-Glutamate => N-Acetyl-L-glutamate. Acetyl-CoA + L-Glutamate <=> CoA + N-Acetyl-L-glutamate (R00259, EC 2.3.1.1). Catalysed by glutamate N-acetyltransferase / amino-acid N-acetyltransferase: BBKW_1165; N-acetylglutamate synthase: BBKW_1825.
2) N-Acetyl-L-glutamate => N-Acetyl-L-glutamate 5-phosphate. ATP + N-Acetyl-L-glutamate <=> ADP + N-Acetyl-L-glutamate 5-phosphate (R02649, EC 2.7.2.8). Catalysed by acetylglutamate kinase: BBKW_1164.
3) N-Acetyl-L-glutamate 5-phosphate => N-Acetyl-L-glutamate 5-semialdehyde. N-Acetyl-L-glutamate 5-semialdehyde + Orthophosphate + NADP+ <=> N-Acetyl-L-glutamate 5-phosphate + NADPH + H+ (R03443, EC 1.2.1.38). Catalysed by N-acetyl-gamma-glutamyl-phosphate reductase: BBKW_1166.
4) N-Acetyl-L-glutamate 5-semialdehyde => N-Acetylornithine. N-Acetylornithine + 2-Oxoglutarate <=> N-Acetyl-L-glutamate 5-semialdehyde + L-Glutamate (R02283, EC 2.6.1.11). Catalysed by acetylornithine/N-succinyldiaminopimelate aminotransferase: BBKW_1163.
5) N-Acetylornithine <=> L-Ornithine. N-Acetylornithine + L-Glutamate <=> L-Ornithine + N-Acetyl-L-glutamate (R02282, EC 2.3.1.35). Catalysed by glutamate N-acetyltransferase / amino-acid N-acetyltransferase: BBKW_1165.

[Arginine biosynthesis, ornithine => arginine (module M00844, complete in this genome)]
1) Carbamoyl phosphate + L-Ornithine => L-Citrulline. Carbamoyl phosphate + L-Ornithine <=> Orthophosphate + L-Citrulline (R01398, EC 2.1.3.3). Catalysed by ornithine carbamoyltransferase: BBKW_1162.
2) L-Citrulline + L-Aspartate => N-(L-Arginino)succinate. ATP + L-Citrulline + L-Aspartate <=> AMP + Diphosphate + N-(L-Arginino)succinate (R01954, EC 6.3.4.5). Catalysed by argininosuccinate synthase: BBKW_1160.
3) N-(L-Arginino)succinate => L-Arginine + Fumarate. N-(L-Arginino)succinate <=> Fumarate + L-Arginine (R01086, EC 4.3.2.1). Catalysed by argininosuccinate lyase: BBKW_1159.

[Ornithine-ammonia cycle (module M00978, partly present)]
1) Ammonia => L-Glutamine. ATP + L-Glutamate + Ammonia <=> ADP + Orthophosphate + L-Glutamine (R00253, EC 6.3.1.2). Catalysed by glutamine synthetase: BBKW_1433, BBKW_1176.
2) L-Glutamine => Carbamoyl phosphate. 2 ATP + L-Glutamine + HCO3- + H2O <=> 2 ADP + Orthophosphate + L-Glutamate + Carbamoyl phosphate (R00575, EC 6.3.5.5). Catalysed by carbamoyl-phosphate synthase large subunit: BBKW_0601; carbamoyl-phosphate synthase small subunit: BBKW_0600.
3) Carbamoyl phosphate => L-Citrulline. Reaction R01398 (BBKW_1162), as in step 1 of module M00844.
4) L-Citrulline => N-(L-Arginino)succinate. Reaction R01954 (BBKW_1160), as in step 2 of module M00844.
5) N-(L-Arginino)succinate => L-Arginine. Reaction R01086 (BBKW_1159), as in step 3 of module M00844.
6) L-Arginine => CO2 + Ammonia. Reaction R13308. No gene is listed for this step.

[Further reactions]
  L-Glutamate <=> Ammonia. L-Glutamate + NADP+ + H2O <=> 2-Oxoglutarate + Ammonia + NADPH + H+ (R00248, EC 1.4.1.4). Catalysed by glutamate dehydrogenase (NADP+): BBKW_0008.
  L-Glutamine => Ammonia. L-Glutamine + H2O <=> L-Glutamate + Ammonia (R00256, EC 6.3.5.5). Catalysed by carbamoyl-phosphate synthase large subunit: BBKW_0601; carbamoyl-phosphate synthase small subunit: BBKW_0600.
  2-Oxoglutarate => L-Glutamate. L-Alanine + 2-Oxoglutarate <=> Pyruvate + L-Glutamate (R00258, EC 2.6.1.2). Catalysed by alanine-synthesizing transaminase: BBKW_1024, BBKW_1191.
  2-Oxoglutarate => L-Glutamate. L-Aspartate + 2-Oxoglutarate <=> Oxaloacetate + L-Glutamate (R00355, EC 2.6.1.1). Catalysed by aspartate aminotransferase: BBKW_0263; aspartate aminotransferase: BBKW_0208.

[Modules complete in this genome]
  Ornithine biosynthesis, glutamate => ornithine (M00028)
  Arginine biosynthesis, ornithine => arginine (M00844)
